Organism: Maribacter arcticus. Proteins placed by automatic annotation (unreviewed entries).

Sub-pathway: 2-amino-4-hydroxy-6-hydroxymethyl-7,8-dihydropteridine diphosphate from 7,8-dihydroneopterin triphosphate
Step 3 of 4: dihydroneopterin aldolase (EC 4.1.2.25). Genes: SAMN05660866_01796 (A0A1T5BTV2)
  7,8-dihydroneopterin = 6-hydroxymethyl-7,8-dihydropterin + glycolaldehyde [RHEA:10540]

Sub-pathway: 7,8-dihydrofolate from 2-amino-4-hydroxy-6-hydroxymethyl-7,8-dihydropteridine diphosphate and 4-aminobenzoate
Step 1 of 2: dihydropteroate synthase (EC 2.5.1.15). Genes: SAMN05660866_00215 (A0A1T4ZRU7)
  (7,8-dihydropterin-6-yl)methyl diphosphate + 4-aminobenzoate = 7,8-dihydropteroate + diphosphate [RHEA:19949]

Sub-pathway: 5,6,7,8-tetrahydrofolate from 7,8-dihydrofolate
Step 1 of 1: dihydrofolate reductase (EC 1.5.1.3). Genes: SAMN05660866_02947 (A0A1T5DIH2)
  (6S)-5,6,7,8-tetrahydrofolate + NADP(+) = 7,8-dihydrofolate + NADPH + H(+) [RHEA:15009]

Not placed at a step:
Other members. Genes: SAMN05660866_01149 (A0A1T5AUB4)

Pathway: tetrahydrofolate biosynthesis (cofactor biosynthesis) in Maribacter arcticus.
